Pathway: Mycolic acid biosynthesis - Cruoricaptor ignavus
KEGG pathway civ00074
Organism: Cruoricaptor ignavus (Prokaryotes > Bacteria > Bacteroidota > Cruoricaptor)
Derived from the reference map by orthology, which does not show that the pathway is active here.
Only part of this genome's gene assignments is listed here.
Class: Metabolism > Lipid metabolism

[Reactions]
- Malonyl-CoA + Acyl-carrier protein => Malonyl-[acyl-carrier protein]. Malonyl-CoA + Acyl-carrier protein <=> CoA + Malonyl-[acyl-carrier protein] (R01626, EC 2.3.1.39). Catalysed by [acyl-carrier-protein] S-malonyltransferase: fabD (IMZ16_07620).
